A KEGG organism pathway
Organism: Tessaracoccus sp. T2.5-30 (Prokaryotes > Bacteria > Actinomycetota > Tessaracoccus)
Projected from a reference pathway through KEGG orthologs, so not all of it need apply to this organism.

Reaction sequence 1:
1. 5-Phospho-alpha-D-ribose 1-diphosphate <=> 1-(5-Phospho-D-ribosyl)-ATP. 1-(5-Phospho-D-ribosyl)-ATP + Diphosphate <=> ATP + 5-Phospho-alpha-D-ribose 1-diphosphate (R01071, EC 2.4.2.17). Catalysed by ATP phosphoribosyltransferase: BKM78_02610.
2. 1-(5-Phospho-D-ribosyl)-ATP => Phosphoribosyl-AMP. 1-(5-Phospho-D-ribosyl)-ATP + H2O <=> Phosphoribosyl-AMP + Diphosphate (R04035, EC 3.6.1.31). Catalysed by phosphoribosyl-ATP pyrophosphohydrolase: BKM78_02615.
3. Phosphoribosyl-AMP => 5-(5-Phospho-D-ribosylaminoformimino)-1-(5-phosphoribosyl)-imidazole-4-carboxamide. Phosphoribosyl-AMP + H2O <=> 5-(5-Phospho-D-ribosylaminoformimino)-1-(5-phosphoribosyl)-imidazole-4-carboxamide (R04037, EC 3.5.4.19). Catalysed by phosphoribosyl-AMP cyclohydrolase: BKM78_01140.
4. 5-(5-Phospho-D-ribosylaminoformimino)-1-(5-phosphoribosyl)-imidazole-4-carboxamide <=> N-(5'-Phospho-D-1'-ribulosylformimino)-5-amino-1-(5''-phospho-D-ribosyl)-4-imidazolecarboxamide (R04640, EC 5.3.1.16). Catalysed by phosphoribosyl isomerase A: BKM78_01045.
5. N-(5'-Phospho-D-1'-ribulosylformimino)-5-amino-1-(5''-phospho-D-ribosyl)-4-imidazolecarboxamide => D-erythro-1-(Imidazol-4-yl)glycerol 3-phosphate. N-(5'-Phospho-D-1'-ribulosylformimino)-5-amino-1-(5''-phospho-D-ribosyl)-4-imidazolecarboxamide + L-Glutamine <=> D-erythro-1-(Imidazol-4-yl)glycerol 3-phosphate + 1-(5'-Phosphoribosyl)-5-amino-4-imidazolecarboxamide + L-Glutamate (R04558, EC 4.3.2.10). Catalysed by imidazole glycerol-phosphate synthase subunit HisF: BKM78_02345; imidazole glycerol-phosphate synthase subunit HisH: BKM78_01050.
6. D-erythro-1-(Imidazol-4-yl)glycerol 3-phosphate => 3-(Imidazol-4-yl)-2-oxopropyl phosphate. D-erythro-1-(Imidazol-4-yl)glycerol 3-phosphate <=> 3-(Imidazol-4-yl)-2-oxopropyl phosphate + H2O (R03457, EC 4.2.1.19). Catalysed by imidazoleglycerol-phosphate dehydratase: BKM78_01055.
7. 3-(Imidazol-4-yl)-2-oxopropyl phosphate <=> L-Histidinol phosphate. L-Histidinol phosphate + 2-Oxoglutarate <=> 3-(Imidazol-4-yl)-2-oxopropyl phosphate + L-Glutamate (R03243, EC 2.6.1.9). Catalysed by histidinol-phosphate aminotransferase: BKM78_01060.
8. L-Histidinol phosphate => L-Histidinol. L-Histidinol phosphate + H2O <=> L-Histidinol + Orthophosphate (R03013, EC 3.1.3.15). Catalysed by histidinol-phosphatase: BKM78_01515.
9. L-Histidinol => L-Histidinal. L-Histidinol + NAD+ <=> L-Histidinal + NADH + H+ (R03012, EC 1.1.1.23). Catalysed by histidinol dehydrogenase: BKM78_01065.
10. L-Histidinal => L-Histidine. L-Histidinal + H2O + NAD+ <=> L-Histidine + NADH + H+ (R01163, EC 1.1.1.23). Catalysed by histidinol dehydrogenase: BKM78_01065.

Further reactions:
- N-Methylhistamine => Methylimidazole acetaldehyde. N-Methylhistamine + H2O + Oxygen <=> Methylimidazole acetaldehyde + Ammonia + Hydrogen peroxide (R04674, EC 1.4.3.4). Catalysed by monoamine oxidase: BKM78_10760.

This pathway is Histidine metabolism - Tessaracoccus sp. T2.5-30.
KEGG pathway tez00340
Class: Metabolism > Amino acid metabolism

Modules complete in this genome:
- Histidine biosynthesis, PRPP => histidine (M00026)
